A KEGG organism pathway
Organism: Occallatibacter riparius (Prokaryotes > Bacteria > Acidobacteriota > Occallatibacter)
Projected from a reference pathway through KEGG orthologs, so not all of it need apply to this organism.
Only part of this genome's gene assignments is listed here.

[Reactions]
Thiamin monophosphate => Thiamin diphosphate. ATP + Thiamin monophosphate <=> ADP + Thiamin diphosphate (R00617, EC 2.7.4.16). Catalysed by thiamine-monophosphate kinase: thiL (MOP44_09425).
Thiamin monophosphate => Thiamine. Thiamin monophosphate + H2O <=> Thiamine + Orthophosphate (R02135, EC 3.1.3.100). Catalysed by ribosome biogenesis GTPase / thiamine phosphate phosphatase: rsgA (MOP44_16565).
Thiamin diphosphate => Thiamin monophosphate. Thiamin diphosphate + H2O <=> Thiamin monophosphate + Orthophosphate (R00615, EC 3.6.1.-). Catalysed by ribosome biogenesis GTPase / thiamine phosphate phosphatase: rsgA.
Thiamin diphosphate => Thiamin triphosphate. Thiamin diphosphate + ADP <=> Thiamin triphosphate + AMP (R11319, EC 2.7.4.3). Catalysed by adenylate kinase: MOP44_10150.
D-Glyceraldehyde 3-phosphate + Pyruvate => 1-Deoxy-D-xylulose 5-phosphate. Pyruvate + D-Glyceraldehyde 3-phosphate <=> 1-Deoxy-D-xylulose 5-phosphate + CO2 (R05636, EC 2.2.1.7). Catalysed by 1-deoxy-D-xylulose-5-phosphate synthase: dxs (MOP44_26600).

This pathway is Thiamine metabolism - Occallatibacter riparius.
KEGG pathway orp00730
Class: Metabolism > Metabolism of cofactors and vitamins
